Organism: Centropus unirufus. Proteins placed by automatic annotation (unreviewed entries).

Sub-pathway: CDP-diacylglycerol from sn-glycerol 3-phosphate
Step 3 of 3: phosphatidate cytidylyltransferase (EC 2.7.7.41). Genes: Cds2 (CENUNI_R08631, A0A7K5AAG0)
  a 1,2-diacyl-sn-glycero-3-phosphate + CTP + H(+) = a CDP-1,2-diacyl-sn-glycerol + diphosphate [RHEA:16229]
  1,2-di-(9Z,12Z-octadecadienoyl)-sn-glycero-3-phosphate + CTP + H(+) = 1,2-di-(9Z,12Z-octadecadienoyl)-sn-glycero-3-cytidine-5'-diphosphate + diphosphate [RHEA:45672]
  1-octadecanoyl-2-(5Z,8Z,11Z,14Z-eicosatetraenoyl)-sn-glycero-3-phosphate + CTP + H(+) = 1-octadecanoyl-2-(5Z,8Z,11Z,14Z-eicosatetraenoyl)-sn-glycero-3-cytidine-5'-diphosphate + diphosphate [RHEA:45648]
  1-octadecanoyl-2-(9Z-octadecenoyl)-sn-glycero-3-phosphate + CTP + H(+) = 1-octadecanoyl-2-(9Z-octadecenoyl)-sn-glycero-3-cytidine-5'-diphosphate + diphosphate [RHEA:45664]
  1-hexadecanoyl-2-(5Z,8Z,11Z,14Z-eicosatetraenoyl)-sn-glycero-3-phosphate + CTP + H(+) = 1-hexadecanoyl-2-(5Z,8Z,11Z,14Z-eicosatetraenoyl)-sn-glycero-3-cytidine-5'-diphosphate + diphosphate [RHEA:45652]
  1,2-di-(5Z,8Z,11Z,14Z)-eicosatetraenoyl-sn-glycero-3-phosphate + CTP + H(+) = 1,2-di-(5Z,8Z,11Z,14Z-eicosatetraenoyl)-sn-glycero-3-cytidine-5'-diphosphate + diphosphate [RHEA:45656]
  1,2-di-(9Z-octadecenoyl)-sn-glycero-3-phosphate + CTP + H(+) = 1,2-di-(9Z-octadecenoyl)-sn-glycero-3-cytidine-5'-diphosphate + diphosphate [RHEA:45676]
  1-octadecanoyl-2-(9Z,12Z-octadecadienoyl)-sn-glycero-3-phosphate + CTP + H(+) = 1-octadecanoyl-2-(9Z,12Z-octadecadienoyl)-sn-glycero-3-cytidine-5'-diphosphate + diphosphate [RHEA:45660]
  1-octadecanoyl-2-(4Z,7Z,10Z,13Z,16Z,19Z-docosahexaenoyl)-sn-glycero-3-phosphate + CTP + H(+) = 1-octadecanoyl-2-(4Z,7Z,10Z,13Z,16Z,19Z-docosahexaenoyl)-sn-glycero-3-cytidine-5'-diphosphate + diphosphate [RHEA:45668]
Step 3 of 3: phosphatidate cytidylyltransferase (EC 2.7.7.41). Genes: Cds1 (CENUNI_R10042, A0A7K5AAY9)
  a 1,2-diacyl-sn-glycero-3-phosphate + CTP + H(+) = a CDP-1,2-diacyl-sn-glycerol + diphosphate [RHEA:16229]
  1,2-di-(9Z-octadecenoyl)-sn-glycero-3-phosphate + CTP + H(+) = 1,2-di-(9Z-octadecenoyl)-sn-glycero-3-cytidine-5'-diphosphate + diphosphate [RHEA:45676]
  1-octadecanoyl-2-(4Z,7Z,10Z,13Z,16Z,19Z-docosahexaenoyl)-sn-glycero-3-phosphate + CTP + H(+) = 1-octadecanoyl-2-(4Z,7Z,10Z,13Z,16Z,19Z-docosahexaenoyl)-sn-glycero-3-cytidine-5'-diphosphate + diphosphate [RHEA:45668]
  1-octadecanoyl-2-(9Z,12Z-octadecadienoyl)-sn-glycero-3-phosphate + CTP + H(+) = 1-octadecanoyl-2-(9Z,12Z-octadecadienoyl)-sn-glycero-3-cytidine-5'-diphosphate + diphosphate [RHEA:45660]
  1-octadecanoyl-2-(5Z,8Z,11Z,14Z-eicosatetraenoyl)-sn-glycero-3-phosphate + CTP + H(+) = 1-octadecanoyl-2-(5Z,8Z,11Z,14Z-eicosatetraenoyl)-sn-glycero-3-cytidine-5'-diphosphate + diphosphate [RHEA:45648]
  1,2-di-(9Z,12Z-octadecadienoyl)-sn-glycero-3-phosphate + CTP + H(+) = 1,2-di-(9Z,12Z-octadecadienoyl)-sn-glycero-3-cytidine-5'-diphosphate + diphosphate [RHEA:45672]
  1-octadecanoyl-2-(9Z-octadecenoyl)-sn-glycero-3-phosphate + CTP + H(+) = 1-octadecanoyl-2-(9Z-octadecenoyl)-sn-glycero-3-cytidine-5'-diphosphate + diphosphate [RHEA:45664]
  1,2-di-(5Z,8Z,11Z,14Z)-eicosatetraenoyl-sn-glycero-3-phosphate + CTP + H(+) = 1,2-di-(5Z,8Z,11Z,14Z-eicosatetraenoyl)-sn-glycero-3-cytidine-5'-diphosphate + diphosphate [RHEA:45656]
  1-hexadecanoyl-2-(5Z,8Z,11Z,14Z-eicosatetraenoyl)-sn-glycero-3-phosphate + CTP + H(+) = 1-hexadecanoyl-2-(5Z,8Z,11Z,14Z-eicosatetraenoyl)-sn-glycero-3-cytidine-5'-diphosphate + diphosphate [RHEA:45652]

Not placed at a step:
Other members. Genes: Tamm41 (CENUNI_R04919, A0A7K4ZS63)

Pathway: CDP-diacylglycerol biosynthesis (phospholipid metabolism) in Centropus unirufus.
